Pyrimidine salvage in Luteolibacter luteus G-1-1-1

Genome GCF_012913485.1 (Verrucomicrobiota); 7 of 11 orthologous groups present.

- Cdd, Cytidine deaminase (COG0295; EC 3.5.4.5): HHL09_RS12710 (WP_169455010.1, 129 aa), HHL09_RS13810 (WP_169455213.1, 134 aa)
  (1) cytidine + H2O + H(+) = uridine + NH4(+). (2) 2'-deoxycytidine + H2O + H(+) = 2'-deoxyuridine + NH4(+)
- Upp, Uracil phosphoribosyltransferase (COG0035; EC 2.4.2.9): HHL09_RS18965 (WP_240963663.1, 202 aa)
  UMP + diphosphate = 5-phospho-alpha-D-ribose 1-diphosphate + uracil
- PyrR, Uracil phosphoribosyltransferase (COG2065; EC 2.4.2.9): HHL09_RS18845 (WP_169456177.1, 176 aa)
  UMP + diphosphate = 5-phospho-alpha-D-ribose 1-diphosphate + uracil
- DeoA, Thymidine phosphorylase (COG0213; EC 2.4.2.4): HHL09_RS19075 (WP_169456220.1, 413 aa)
  thymidine + phosphate = 2-deoxy-alpha-D-ribose 1-phosphate + thymine
- NrdB, Ribonucleotide reductase beta subunit (COG0208; EC 1.17.4.1): HHL09_RS10760 (WP_169454644.1, 362 aa)
  a 2'-deoxyribonucleoside 5'-diphosphate + [thioredoxin]-disulfide + H2O = a ribonucleoside 5'-diphosphate + [thioredoxin]-dithiol
- NrdA, Ribonucleotide reductase alpha subunit (COG0209; EC 1.17.4.1): HHL09_RS10750 (WP_169454642.1, 1090 aa)
  a 2'-deoxyribonucleoside 5'-diphosphate + [thioredoxin]-disulfide + H2O = a ribonucleoside 5'-diphosphate + [thioredoxin]-dithiol
- URH1, Pyrimidine-specific ribonucleoside hydrolase (COG1957; EC 3.2.2.8): HHL09_RS03015 (WP_169453012.1, 345 aa), HHL09_RS24985 (WP_205760937.1, 324 aa)
  a pyrimidine ribonucleoside + H2O = a pyrimidine nucleobase + D-ribose
Not found in this genome: SsnA (COG0402), Udk (COG0572), Tdk (COG1435), Udp (COG2820)
